Organism: Agromyces aureus. Proteins placed by automatic annotation (unreviewed entries).

Sub-pathway: glycine from L-threonine
Step 2 of 2: glycine C-acetyltransferase (EC 2.3.1.29). Genes: kbl (ATC03_00560, A0A191WB68)
  glycine + acetyl-CoA = (2S)-2-amino-3-oxobutanoate + CoA [RHEA:20736]

Pathway: L-threonine degradation via oxydo-reductase pathway (amino-acid degradation) in Agromyces aureus.
